Pentose phosphate pathway in Mucilaginibacter lappiensis ATCC BAA 1855
Subsystem of EMBL GEMs Mucilaginibacter lappiensis ATCC BAA 1855, a genome-scale metabolic model of Mucilaginibacter lappiensis ATCC BAA 1855. It holds 12 reactions and 17 genes.
The model file names no subsystems; reactions are grouped by the subsystem or pathway that their identifiers have in BiGG, VMH, KEGG or MetaCyc, so a group may be only a fragment of its pathway.

1. 2-dehydro-3-deoxy-phosphogluconate aldolase (EDA), EC 4.1.2.55
   2-Dehydro-3-deoxy-D-gluconate 6-phosphate → Glyceraldehyde 3-phosphate + Pyruvate  (cytosol)
   Genes: WP_076370265.1

2. Transaldolase (TALA), EC 2.2.1.2
   Glyceraldehyde 3-phosphate + Sedoheptulose 7-phosphate ⇌ D-Erythrose 4-phosphate + D-Fructose 6-phosphate  (cytosol)
   Genes: WP_076378357.1

3. Sedoheptulose 1,7-bisphosphate D-glyceraldehyde-3-phosphate-lyase (FBA3), EC 4.1.2.13
   Sedoheptulose 1,7-bisphosphate ⇌ Dihydroxyacetone phosphate + D-Erythrose 4-phosphate  (cytosol)
   Genes: WP_076373059.1

4. Transketolase (TKT2), EC 2.2.1.1
   D-Erythrose 4-phosphate + D-Xylulose 5-phosphate ⇌ D-Fructose 6-phosphate + Glyceraldehyde 3-phosphate  (cytosol)
   Genes: WP_076378353.1 or (WP_076374227.1 and WP_076374228.1) or (WP_076375178.1 and WP_084192270.1)

5. Transketolase (TKT1), EC 2.2.1.1
   Alpha-D-Ribose 5-phosphate + D-Xylulose 5-phosphate ⇌ Glyceraldehyde 3-phosphate + Sedoheptulose 7-phosphate  (cytosol)
   Genes: WP_076378353.1 or (WP_076374227.1 and WP_076374228.1) or (WP_076375178.1 and WP_084192270.1)

6. Phosphofructokinase (s7p) (PFK_3), EC 2.7.1.11
   ATP + Sedoheptulose 7-phosphate → ADP + H+ + Sedoheptulose 1,7-bisphosphate  (cytosol)
   Genes: WP_076376636.1

7. Glucose 6-phosphate dehydrogenase (G6PDH2r), EC 1.1.1.49
   D-Glucose 6-phosphate + NADP+ ⇌ 6-phospho-D-glucono-1,5-lactone + H+ + NADPH  (cytosol)
   Genes: WP_076378363.1

8. 6-phosphogluconolactonase (PGL), EC 3.1.1.31
   6-phospho-D-glucono-1,5-lactone + H2O → 6-Phospho-D-gluconate + H+  (cytosol)
   Genes: WP_076371517.1 or WP_076378365.1

9. Phosphogluconate dehydrogenase (GND), EC 1.1.1.44
   6-Phospho-D-gluconate + NADP+ → CO2 + NADPH + D-Ribulose 5-phosphate  (cytosol)
   Genes: WP_076378361.1

10. Ribulose 5-phosphate 3-epimerase (RPE), EC 5.1.3.1
   D-Ribulose 5-phosphate ⇌ D-Xylulose 5-phosphate  (cytosol)
   Genes: WP_076378813.1

11. Ribose-5-phosphate isomerase (RPI), EC 5.3.1.6
   Alpha-D-Ribose 5-phosphate ⇌ D-Ribulose 5-phosphate  (cytosol)
   Genes: WP_076372464.1 or WP_076373863.1 or WP_076378355.1

12. Glucose 6 phosphate isomerase (G6PI), EC 5.3.1.9
   D-Glucose 6-phosphate ⇌ Beta D glucose 6 phosphate  (cytosol)